UMP biosynthesis via salvage pathway in Veillonella tobetsuensis

Class: Pyrimidine metabolism. Proteins placed by automatic annotation (unreviewed entries).

Sub-pathway: UMP from uracil
Step 1 of 1: uracil phosphoribosyltransferase (EC 2.4.2.9). Genes: upp (PAGU1579_08990, A0A2S7ZPD5)
  UMP + diphosphate = 5-phospho-alpha-D-ribose 1-diphosphate + uracil [RHEA:13017]
